A KEGG organism pathway
Organism: Legionella spiritensis (Prokaryotes > Bacteria > other Gammaproteobacteria > Legionella)
The steps and any description are KEGG's general ones. This genome's genes are matched to them by orthology.

[Reaction sequence 1 (genes listed for only part of it)]
(1) D-Erythrose 4-phosphate <=> 4-Phospho-D-erythronate. Reaction R01825. No gene is listed for this step.
(2) 4-Phospho-D-erythronate <=> 2-Oxo-3-hydroxy-4-phosphobutanoate. 4-Phospho-D-erythronate + NAD+ <=> 2-Oxo-3-hydroxy-4-phosphobutanoate + NADH + H+ (R04210, EC 1.1.1.290). Catalysed by erythronate-4-phosphate dehydrogenase: pdxB (NCTC12082_00964).
(3) 2-Oxo-3-hydroxy-4-phosphobutanoate <=> O-Phospho-4-hydroxy-L-threonine. O-Phospho-4-hydroxy-L-threonine + 2-Oxoglutarate <=> 2-Oxo-3-hydroxy-4-phosphobutanoate + L-Glutamate (R05085, EC 2.6.1.52). Catalysed by phosphoserine aminotransferase: serC (NCTC12082_00413).
(4) O-Phospho-4-hydroxy-L-threonine => 2-Amino-3-oxo-4-phosphonooxybutyrate. O-Phospho-4-hydroxy-L-threonine + NAD+ <=> 2-Amino-3-oxo-4-phosphonooxybutyrate + NADH + H+ (R05681, EC 1.1.1.262). Catalysed by 4-hydroxythreonine-4-phosphate dehydrogenase: pdxA (NCTC12082_02292).
(5) 2-Amino-3-oxo-4-phosphonooxybutyrate => 3-Amino-2-oxopropyl phosphate. 2-Amino-3-oxo-4-phosphonooxybutyrate <=> 3-Amino-2-oxopropyl phosphate + CO2 (R07406, EC 1.1.1.262). Catalysed by 4-hydroxythreonine-4-phosphate dehydrogenase: pdxA.
(6) 3-Amino-2-oxopropyl phosphate => Pyridoxine phosphate. 3-Amino-2-oxopropyl phosphate + 1-Deoxy-D-xylulose 5-phosphate <=> Pyridoxine phosphate + Orthophosphate + 2 H2O (R05838, EC 2.6.99.2). Catalysed by pyridoxine 5-phosphate synthase: pdxJ (NCTC12082_00929).
(7) Pyridoxine phosphate => Pyridoxal phosphate. Pyridoxine phosphate + Oxygen <=> Hydrogen peroxide + Pyridoxal phosphate (R00278, EC 1.4.3.5). Catalysed by pyridoxamine 5'-phosphate oxidase: pdxH (NCTC12082_01786).

[Further reactions]
  Pyridoxine <=> Pyridoxal. Pyridoxine + Oxygen <=> Pyridoxal + Hydrogen peroxide (R01711, EC 1.4.3.5). Catalysed by pyridoxamine 5'-phosphate oxidase: pdxH.
  Pyridoxamine phosphate => Pyridoxal phosphate. Pyridoxamine phosphate + H2O + Oxygen <=> Pyridoxal phosphate + Ammonia + Hydrogen peroxide (R00277, EC 1.4.3.5). Catalysed by pyridoxamine 5'-phosphate oxidase: pdxH.
  Pyridoxamine <=> Pyridoxal. Pyridoxamine + H2O + Oxygen <=> Pyridoxal + Ammonia + Hydrogen peroxide (R01710, EC 1.4.3.5). Catalysed by pyridoxamine 5'-phosphate oxidase: pdxH.

This pathway is Vitamin B6 metabolism - Legionella spiritensis.
KEGG pathway lss00750
Class: Metabolism > Metabolism of cofactors and vitamins
